Organism: Streptomyces gilvosporeus. Proteins placed by automatic annotation (unreviewed entries).

Member: glycine hydroxymethyltransferase (EC 2.1.2.1). Genes: glyA (B1H19_25350, A0A1V0TVX7), glyA (B1H19_27490, A0A1V0TX16), glyA (B1H19_27965, A0A1V0TXA5)
  (6R)-5,10-methylene-5,6,7,8-tetrahydrofolate + glycine + H2O = (6S)-5,6,7,8-tetrahydrofolate + L-serine [RHEA:15481]
Member: methylenetetrahydrofolate reductase (NADH) (EC 1.5.1.54); methylenetetrahydrofolate reductase [NAD(P)H] (EC 1.5.1.20). Genes: B1H19_12445 (A0A1V0TQ20)
  (6S)-5-methyl-5,6,7,8-tetrahydrofolate + NAD(+) = (6R)-5,10-methylene-5,6,7,8-tetrahydrofolate + NADH + H(+) [RHEA:19821]
Member: methylenetetrahydrofolate dehydrogenase (NADP(+)) (EC 1.5.1.5); methenyltetrahydrofolate cyclohydrolase (EC 3.5.4.9). Genes: folD (B1H19_25190, A0A1V0TW65)
  (6R)-5,10-methylene-5,6,7,8-tetrahydrofolate + NADP(+) = (6R)-5,10-methenyltetrahydrofolate + NADPH [RHEA:22812]
  (6R)-5,10-methenyltetrahydrofolate + H2O = (6R)-10-formyltetrahydrofolate + H(+) [RHEA:23700]

Pathway: tetrahydrofolate interconversion (one-carbon metabolism) in Streptomyces gilvosporeus.
